Purine biosynthesis in Pseudofrankia inefficax EuI1c

Genome GCF_000166135.1 (Actinomycetota); 15 of 20 orthologous groups present.

- PurF, Glutamine phosphoribosylpyrophosphate amidotransferase (COG0034; EC 2.4.2.14): FRAEUI1C_RS35150 (WP_232425233.1, 595 aa)
  5-phospho-beta-D-ribosylamine + L-glutamate + diphosphate = 5-phospho-alpha-D-ribose 1-diphosphate + L-glutamine + H2O
- PurD, Phosphoribosylamine-glycine ligase (COG0151; EC 6.3.4.13): FRAEUI1C_RS01005 (WP_013421409.1, 432 aa)
  5-phospho-beta-D-ribosylamine + glycine + ATP = N(1)-(5-phospho-beta-D-ribosyl)glycinamide + ADP + phosphate + H(+)
- PurN, Folate-dependent phosphoribosylglycinamide formyltransferase (COG0299; EC 2.1.2.2): FRAEUI1C_RS19625 (WP_013425078.1, 221 aa), FRAEUI1C_RS30595 (WP_013427258.1, 197 aa)
  N(1)-(5-phospho-beta-D-ribosyl)glycinamide + (6R)-10-formyltetrahydrofolate = N(2)-formyl-N(1)-(5-phospho-beta-D-ribosyl)glycinamide + (6S)-5,6,7,8-tetrahydrofolate + H(+)
- PurU, Formyltetrahydrofolate hydrolase (COG0788; EC 3.5.1.10): FRAEUI1C_RS23450 (WP_232425098.1, 314 aa)
  (6R)-10-formyltetrahydrofolate + H2O = (6S)-5,6,7,8-tetrahydrofolate + formate + H(+)
- PurL1, Phosphoribosylformylglycinamidine (FGAM) synthase, synthetase domain (COG0046; EC 6.3.5.3): FRAEUI1C_RS27730 (WP_013426683.1, 1290 aa)
  N(2)-formyl-N(1)-(5-phospho-beta-D-ribosyl)glycinamide + L-glutamine + ATP + H2O = 2-formamido-N(1)-(5-O-phospho-beta-D-ribosyl)acetamidine + L-glutamate + ADP + phosphate + H(+)
- PurL2, Phosphoribosylformylglycinamidine (FGAM) synthase, glutamine amidotransferase domain (COG0047; EC 6.3.5.3): FRAEUI1C_RS27730 (WP_013426683.1, 1290 aa)
  N(2)-formyl-N(1)-(5-phospho-beta-D-ribosyl)glycinamide + L-glutamine + ATP + H2O = 2-formamido-N(1)-(5-O-phospho-beta-D-ribosyl)acetamidine + L-glutamate + ADP + phosphate + H(+)
- PurM, Phosphoribosylaminoimidazole (AIR) synthetase (COG0150; EC 6.3.3.1): FRAEUI1C_RS35145 (WP_013428159.1, 372 aa)
  2-formamido-N(1)-(5-O-phospho-beta-D-ribosyl)acetamidine + ATP = 5-amino-1-(5-phospho-beta-D-ribosyl)imidazole + ADP + phosphate + H(+)
- PurE, Phosphoribosylcarboxyaminoimidazole (NCAIR) mutase (COG0041; EC 5.4.99.18): FRAEUI1C_RS01000 (WP_013421408.1, 170 aa)
  5-carboxyamino-1-(5-phospho-D-ribosyl)imidazole + H(+) = 5-amino-1-(5-phospho-D-ribosyl)imidazole-4-carboxylate
- PurC, Phosphoribosylaminoimidazole-succinocarboxamide (SAICAR) synthase (COG0152; EC 6.3.2.6): FRAEUI1C_RS00965 (WP_013421401.1, 303 aa)
  5-amino-1-(5-phospho-D-ribosyl)imidazole-4-carboxylate + L-aspartate + ATP = (2S)-2-[5-amino-1-(5-phospho-beta-D-ribosyl)imidazole-4-carboxamido]succinate + ADP + phosphate + 2 H(+)
- PurB, Adenylosuccinate lyase (COG0015; EC 4.3.2.2): FRAEUI1C_RS00995 (WP_013421407.1, 435 aa), FRAEUI1C_RS12765 (WP_013423714.1, 414 aa)
  (1) N(6)-(1,2-dicarboxyethyl)-AMP = fumarate + AMP. (2) (2S)-2-[5-amino-1-(5-phospho-beta-D-ribosyl)imidazole-4-carboxamido]succinate = 5-amino-1-(5-phospho-beta-D-ribosyl)imidazole-4-carboxamide + fumarate
- PurH, Phosphoribosylaminoimidazolecarboxamide formyltransferase (AICAR transformylase) (COG0138; EC 2.1.2.3): FRAEUI1C_RS18260 (WP_232425038.1, 381 aa), FRAEUI1C_RS30590 (WP_013427257.1, 557 aa)
  (6R)-10-formyltetrahydrofolate + 5-amino-1-(5-phospho-beta-D-ribosyl)imidazole-4-carboxamide = 5-formamido-1-(5-phospho-D-ribosyl)imidazole-4-carboxamide + (6S)-5,6,7,8-tetrahydrofolate
- PurA, Adenylosuccinate synthase (COG0104; EC 6.3.4.4): FRAEUI1C_RS01015 (WP_013421411.1, 427 aa), FRAEUI1C_RS34780 (WP_013428088.1, 478 aa)
  IMP + L-aspartate + GTP = N(6)-(1,2-dicarboxyethyl)-AMP + GDP + phosphate + 2 H(+)
- GuaB, IMP dehydrogenase/GMP reductase (COG0516; EC 1.1.1.205): FRAEUI1C_RS30660 (WP_013427271.1, 544 aa), FRAEUI1C_RS30665 (WP_013427272.1, 377 aa)
  IMP + NAD(+) + H2O = XMP + NADH + H(+)
- GuaA1, GMP synthase, glutamine amidotransferase domain (COG0518; EC 6.3.5.2): FRAEUI1C_RS30705 (WP_049807294.1, 511 aa), FRAEUI1C_RS34160 (WP_013427963.1, 274 aa)
  XMP + L-glutamine + ATP + H2O = GMP + L-glutamate + AMP + diphosphate + 2 H(+)
- GuaA2, GMP synthase, PP-ATPase domain/subunit (COG0519; EC 6.3.5.2): FRAEUI1C_RS30705 (WP_049807294.1, 511 aa)
  XMP + L-glutamine + ATP + H2O = GMP + L-glutamate + AMP + diphosphate + 2 H(+)
Not found in this genome: PurT (COG0027), PurS (COG1828), PurK (COG0026), PurP (COG1759), PurO (COG3363)
